A KEGG organism pathway
Organism: Sphingobacterium multivorum (Prokaryotes > Bacteria > Bacteroidota > Sphingobacterium)
Genes are placed on KEGG's reference pathway by orthology. The organism may not use every step.

Reactions
Formaldehyde => Formate. Formaldehyde + NAD+ + H2O <=> Formate + NADH + H+ (R00604, EC 1.2.1.46). Catalysed by glutathione-independent formaldehyde dehydrogenase: I6J00_23240.
Chloroacetaldehyde => Chloroacetic acid. Chloroacetaldehyde + NAD+ + H2O <=> Chloroacetic acid + NADH + H+ (R05286, EC 1.2.1.3). Catalysed by aldehyde dehydrogenase (NAD+): I6J00_08250, I6J00_21795.
trans-3-Chloro-2-propene-1-ol => trans-3-Chloroallyl aldehyde. trans-3-Chloro-2-propene-1-ol + NAD+ <=> trans-3-Chloroallyl aldehyde + NADH + H+ (R05233, EC 1.1.1.1). Catalysed by S-(hydroxymethyl)glutathione dehydrogenase / alcohol dehydrogenase: I6J00_01685; alcohol dehydrogenase, propanol-preferring: I6J00_10615.
trans-3-Chloroallyl aldehyde => trans-3-Chloroacrylic acid. trans-3-Chloroallyl aldehyde + H2O <=> trans-3-Chloroacrylic acid + 2 H+ (R05237, EC 1.2.1.3). Catalysed by aldehyde dehydrogenase (NAD+): I6J00_08250, I6J00_21795.
cis-3-Chloro-2-propene-1-ol => cis-3-Chloroallyl aldehyde. cis-3-Chloro-2-propene-1-ol + NAD+ <=> cis-3-Chloroallyl aldehyde + NADH + H+ (R05234, EC 1.1.1.1). Catalysed by S-(hydroxymethyl)glutathione dehydrogenase / alcohol dehydrogenase: I6J00_01685; alcohol dehydrogenase, propanol-preferring: I6J00_10615.
cis-3-Chloroallyl aldehyde => cis-3-Chloroacrylic acid. cis-3-Chloroallyl aldehyde + H2O <=> cis-3-Chloroacrylic acid + 2 H+ (R05238, EC 1.2.1.3). Catalysed by aldehyde dehydrogenase (NAD+): I6J00_08250, I6J00_21795.

Name of this pathway: Chloroalkane and chloroalkene degradation - Sphingobacterium multivorum
KEGG pathway smui00625
Class: Metabolism > Xenobiotics biodegradation and metabolism
